# Mycobacteroides abscessus FLAC004

Carbohydrate-active enzymes of this genome, by CAZy family (locus or protein name [GenBank protein]).
Taxonomy ID: 36809
Lineage: cellular organisms; Bacteria; Bacillati; Actinomycetota; Actinomycetes; Mycobacteriales; Mycobacteriaceae; Mycobacteroides
Glycoside Hydrolases (GH) in 30 proteins; GlycosylTransferases (GT) in 44 proteins; Carbohydrate Esterases (CE) in 17 proteins; Carbohydrate-Binding Modules (CBM) in 5 proteins

GH1
  A3N96_17655 [AMU28972.1]
GH3
  A3N96_24305 [AMU28145.1]
GH6
  A3N96_25885 [AMU28432.1]
GH13
  A3N96_07590 [AMU28719.1]
  A3N96_08090 [AMU25373.1]
GH15
  A3N96_03610 [AMU28622.1]
  A3N96_08480 [AMU25439.1]
GH16
  A3N96_09265 [AMU25576.1]
  A3N96_25685 [AMU28396.1]
GH19
  A3N96_09115 [AMU25551.1]
GH27
  A3N96_23650 [AMU28034.1]
GH38
  A3N96_23205 [AMU27952.1]
GH57
  A3N96_18615 [AMU27153.1]
GH63
  A3N96_26220 [AMU28490.1]
GH76
  A3N96_23410 [AMU27988.1]
GH183
  A3N96_19075 [AMU27236.1]
  A3N96_02250 [AMU28569.1]
  A3N96_00080 [AMU24017.1]
GH184
  A3N96_02400 [AMU24417.1]
GHnc
  A3N96_08260 [AMU25401.1]
  A3N96_22460 [AMU27824.1]
  A3N96_06100 [AMU25047.1]
  A3N96_04870 [AMU24829.1]
  A3N96_15635 [AMU26645.1]
  A3N96_07080 [AMU25211.1]
  A3N96_07810 [AMU25330.1]
  A3N96_25905 [AMU28435.1]
  A3N96_25995 [AMU28451.1]
GT1
  A3N96_22580 [AMU27844.1]
  A3N96_22620 [AMU29083.1]
  A3N96_25420 [AMU28351.1]
  A3N96_25460 [AMU28356.1]
  A3N96_17000 [AMU26872.1]
  A3N96_22595 [AMU27847.1]
  A3N96_25465 [AMU28357.1]
GT2
  A3N96_19755 [AMU29015.1]
  A3N96_11105 [AMU25898.1]
  A3N96_01045 [AMU24184.1]
  A3N96_00885 [AMU24155.1]
  A3N96_03255 [AMU24551.1]
  A3N96_05010 [AMU24855.1]
  A3N96_20905 [AMU27563.1]
GT4
  A3N96_22355 [AMU27806.1]
  A3N96_10980 [AMU25878.1]
  A3N96_05455 [AMU24933.1]
  A3N96_09995 [AMU25701.1]
  A3N96_24415 [AMU28165.1]
  A3N96_14520 [AMU26486.1]
  A3N96_05430 [AMU24928.1]
  A3N96_18620 [AMU27154.1]
  A3N96_07020 [AMU28702.1]
  A3N96_21425 [AMU27647.1]
  A3N96_05450 [AMU24932.1]
GT20
  A3N96_22790 [AMU27880.1]
GT28
  A3N96_10145 [AMU28779.1]
GT35
  A3N96_09335 [AMU25590.1]
  A3N96_07595 [AMU25292.1]
GT39
  A3N96_05890 [AMU25010.1]
GT51
  A3N96_02645 [AMU24455.1]
  A3N96_26125 [AMU28475.1]
GT53
  A3N96_00960 [AMU24169.1]
  A3N96_00955 [AMU24168.1]
  A3N96_00975 [AMU24172.1]
GT81
  A3N96_06995 [AMU25196.1]
GT85
  A3N96_00980 [AMU24173.1]
GT87
  A3N96_01955 [AMU24341.1]
  A3N96_10040 [AMU25709.1]
  A3N96_00510 [AMU24088.1]
  A3N96_06790 [AMU25162.1]
GT89
  A3N96_00900 [AMU24158.1]
GT119
  A3N96_10140 [AMU25727.1]
  A3N96_00185 [AMU24032.1]
CE1
  A3N96_00905 [AMU24159.1]
  A3N96_08160 [AMU25384.1]
  A3N96_00915 [AMU24161.1]
  A3N96_00910 [AMU24160.1]
CE4
  A3N96_06490 [AMU25115.1]
  A3N96_03000 [AMU24511.1]
  A3N96_16415 [AMU26768.1]
CE5
  A3N96_18075 [AMU27057.1]
  A3N96_20580 [AMU27501.1]
  A3N96_20575 [AMU27500.1]
  A3N96_24045 [AMU28098.1]
  A3N96_20565 [AMU27498.1]
  A3N96_20800 [AMU27543.1]
CE9
  A3N96_02330 [AMU24407.1]
CE14
  A3N96_06310 [AMU25083.1]
  A3N96_22150 [AMU27771.1]
  A3N96_06845 [AMU25172.1]
CBM2
  A3N96_12735 [AMU26190.1]
CBM48+GH13
  A3N96_13475 [AMU26305.1]
  A3N96_07585 [AMU28720.1]
CBM50
  A3N96_11905 [AMU26043.1]
CBM50+CBM50
  A3N96_26000 [AMU28452.1]